3',5'-cyclic AMP degradation in Columbina picui

Class: Purine metabolism. Proteins placed by automatic annotation (unreviewed entries).

Sub-pathway: AMP from 3',5'-cyclic AMP
Step 1 of 1: 3',5'-cyclic-AMP phosphodiesterase (EC 3.1.4.53). Genes: Pde8b (COLPIC_R09919, A0A7K4S3S9)
  3',5'-cyclic AMP + H2O = AMP + H(+) [RHEA:25277]
